One subsystem of 67827.25 (emmamglass/ProbioticsAndWomensHealth), a genome-scale metabolic model of Citrobacter werkmanii: 8 reactions and 27 genes.
The model file names no subsystems; reactions are grouped by the subsystem or pathway that their identifiers have in BiGG, VMH, KEGG or MetaCyc, so a group may be only a fragment of its pathway.
The model names genes by KEGG entries, such as xce:Xcel_3393. These are probably homologs, not this organism's own genes.

1. Phosphoadenylyl-Sulfate Reductase (Thioredoxin), EC 1.8.4.8
   3-phosphoadenylylsulfate + trdrd <=> Sulfite + Adenosine 3-5-bisphosphate + H+ + trdox  (cytosol)
   Genes: xce:Xcel_3393 or cfd:CFNIH1_00795

2. thiosulfate:cyanide sulfurtranserase, EC 2.8.1.1
   HCN + H2S2O3 <=> Thiocyanate + H+ + Sulfite  (cytosol)
   Genes: afri:E3E15_07200 or cfd:CFNIH1_04765 or cfd:CFNIH1_23980 or ipo:Ilyop_2771

3. alkanesulfonate, reduced-FMN:oxygen oxidoreductase, EC 1.14.14.5
   Alkanesulfonate + O2 + FMNH2 <=> H2O + FMN + Sulfite + RCHO  (cytosol)
   Genes: cfd:CFNIH1_14755 or ava:Ava_2443 or pam:PANA_1376 or cfd:CFNIH1_14745 or bbt:BBta_4737

4. Sulfite Reductase (Ferredoxin), EC 1.8.7.1
   6 H+ + Sulfite + 6 Reducedferredoxin <=> 3 H2O + H2S + 6 Oxidizedferredoxin  (cytosol)
   Genes: ppn:Palpr_1617

5. Sulfite oxidase, EC 1.8.3.1
   H2O + O2 + Sulfite => H2O2 + Sulfate + H+  (cytosol)
   Genes: strf:ASR50_02595 or bced:DM42_6469

6. dimethyl sulfide:menaquinone oxidoreductase, EC 1.8.5.3
   Methyl sulfide + H2O + mql7 <=> DMSO + Menaquinol  (cytosol)
   Genes: cfd:CFNIH1_14510 or cspf:CSF_1761 or cfd:CFNIH1_14520 or hpar:AL518_17465 or cfd:CFNIH1_14515 or cua:CU7111_0811 or clap:NCTC11466_03046 or cfd:CFNIH1_17560 or ppr:PBPRB0330 or lri:NCTC12151_02829 or cur:cu0826

7. thiosulfate:6-decylubiquinone oxidoreductase, EC 1.8.5.2
   Decylubiquinone + 2 H2S2O3 <=> Decylubiquinol + Tetrathionate  (cytosol)
   Genes: clg:Calag_1231

8. 3'-Phospho-5'-Adenylyl Sulfate 3'-Phosphohydrolase, EC 3.1.3.7
   H2O + 3-phosphoadenylylsulfate => Phosphate + APS  (cytosol)
   Genes: cfd:CFNIH1_08715

Genes: xce:Xcel_3393, cfd:CFNIH1_00795, afri:E3E15_07200, cfd:CFNIH1_04765, cfd:CFNIH1_23980, ipo:Ilyop_2771, cfd:CFNIH1_14510, cspf:CSF_1761, cfd:CFNIH1_14520, hpar:AL518_17465, cfd:CFNIH1_14515, cua:CU7111_0811, clap:NCTC11466_03046, cfd:CFNIH1_17560, ppr:PBPRB0330, lri:NCTC12151_02829, cur:cu0826, cfd:CFNIH1_14755, ava:Ava_2443, pam:PANA_1376, cfd:CFNIH1_14745, bbt:BBta_4737, clg:Calag_1231, ppn:Palpr_1617, cfd:CFNIH1_08715, strf:ASR50_02595, bced:DM42_6469

Subsystem: Sulfur metabolism